EMBL GEMs Mycobacterium chlorophenolicum DSM 43826: Cysteine Metabolism
Organism: Mycobacterium chlorophenolicum DSM 43826
9 reactions and 18 genes.
The model file names no subsystems; reactions are grouped by the subsystem or pathway that their identifiers have in BiGG, VMH, KEGG or MetaCyc, so a group may be only a fragment of its pathway.

1. Alanyl aminopeptidase (cys-gly), EC 3.4.13.18
   Cys-Gly + H2O => L-Cysteine + Glycine  (cytosol)
   Genes: WP_048470786.1 or WP_048473383.1

2. Cysteine transaminase, EC 2.6.1.3
   2-Oxoglutarate + L-Cysteine <=> L-Glutamate + Mercaptopyruvate  (cytosol)
   Genes: WP_048470146.1

3. Sulfate adenyltransferase, EC 2.7.7.4
   ATP + GTP + H2O + Sulfate => Adenosine 5'-phosphosulfate + GDP + Phosphate + Diphosphate  (cytosol)
   Genes: WP_048471662.1 or (WP_048473454.1 and WP_048474081.1)

4. Adenylyl-sulfate kinase, EC 2.7.1.25
   Adenosine 5'-phosphosulfate + ATP => ADP + H+ + 3'-Phosphoadenylyl sulfate  (cytosol)
   Genes: WP_082169014.1 or (WP_048473454.1 and WP_048474081.1)

5. Phosphoadenylyl-sulfate reductase (thioredoxin), EC 1.8.4.8
   3'-Phosphoadenylyl sulfate + Reduced thioredoxin => 2 H+ + Adenosine 3',5'-bisphosphate + Sulfite + Oxidized thioredoxin  (cytosol)
   Genes: WP_048468363.1 or WP_048469198.1 or WP_048471200.1 or WP_048472506.1 or (WP_048469198.1 and WP_048471200.1) or (WP_048469198.1 and WP_048472506.1)

6. 3',5'-bisphosphate nucleotidase, EC 3.1.3.7
   H2O + Adenosine 3',5'-bisphosphate => AMP + Phosphate  (cytosol)
   Genes: WP_048418325.1 or WP_082168919.1

7. Serine O-acetyltransferase, EC 2.3.1.30
   Acetyl-CoA + L-Serine <=> O-Acetyl-L-serine + CoA  (cytosol)
   Genes: WP_048469674.1

8. Cysteine synthase, EC 2.5.1.65
   O-Acetyl-L-serine + Hydrogen sulfide => Acetate + L-Cysteine + H+  (cytosol)
   Genes: WP_013470196.1 or WP_048416338.1 or WP_048471468.1

9. O-acetyl-L-serine sulfhydrylase, EC 2.5.1.47
   O-Acetyl-L-serine + Thiosulfate => Acetate + S-Sulfo-L-cysteine  (cytosol)
   Genes: WP_048473428.1

Genes: WP_082169014.1, WP_048473454.1, WP_048474081.1, WP_048470786.1, WP_048473383.1, WP_048418325.1, WP_082168919.1, WP_013470196.1, WP_048416338.1, WP_048471468.1, WP_048470146.1, WP_048468363.1, WP_048469198.1, WP_048471200.1, WP_048472506.1, WP_048471662.1, WP_048469674.1, WP_048473428.1